Reactions with no subsystem in Halopteris paniculata (part 2 of 13)
Subsystem of phaeogem Halopteris paniculata, a genome-scale metabolic model of Halopteris paniculata. It holds 1059 reactions and 3877 genes.

- an unfolded protein + ATP + H2O -> a protein + ADP + phosphate + H+ in the cytosol. ATP phosphohydrolase (protein-secreting), encoded by (H_paniculata_contig61660_13887_1) or (H_paniculata_contig52063_12567_1) or (H_paniculata_contig2652_7240_1) or (H_paniculata_contig77_15709_1) or (H_paniculata_contig1770_4223_1) or (H_paniculata_contig3732_9833_1) or (H_paniculata_contig1425_2578_1) or (H_paniculata_contig4814_11907_1 and H_paniculata_contig9495_17232_1 and H_paniculata_contig18255_4451_1 and H_paniculata_contig8143_16166_1 and H_paniculata_contig24508_6643_1).
- an L-arginyl-[tRNAArg] + a protein -> a tRNAArg + an N-terminal arginyl-[protein] in the cytosol. L-arginyl-tRNA:protein arginyltransferase, encoded by (H_paniculata_contig14038_2467_1 and H_paniculata_contig4882_12023_1) or (H_paniculata_contig4882_12023_1) or (H_paniculata_contig14038_2467_1).
- a protein + ATP + H2O -> 2 a peptide + ADP + phosphate in the cytosol. ATP-dependent HslV-HslU proteinase, encoded by H_paniculata_contig4792_11866_1.
- H2O + a protein -> 2 a peptide + 2 H+ in the cytosol. 3.4.21.92-RXN, encoded by H_paniculata_contig30468_8254_1.
- a protein [cytosol] + H2O [cytosol] + ATP [cytosol] -> a protein [extracellular] + phosphate [cytosol] + ADP [cytosol] + H+ [cytosol]. ABC-type peptide transporter, encoded by (H_paniculata_contig19646_4996_1) or (H_paniculata_contig8620_16581_1) or (H_paniculata_contig4480_11291_1 and H_paniculata_contig19646_4996_1) or (H_paniculata_contig400_10369_1) or (H_paniculata_contig193_4872_1) or (H_paniculata_contig14816_2868_1) or (H_paniculata_contig4480_11291_1).
- a protein + H2O -> 2 a peptide + 2 H+ in the cytosol. RXN0-3221, encoded by (H_paniculata_contig57744_13361_1) or (H_paniculata_contig22890_6114_1) or (H_paniculata_contig2636_7199_1) or (H_paniculata_contig6371_14172_1) or (H_paniculata_contig1180_1152_1 and H_paniculata_contig14276_2591_1).
- a protein + H2O -> 2 a peptide + 2 H+ in the cytosol. 3.4.11.2-RXN, encoded by (H_paniculata_contig8266_16286_1) or (H_paniculata_contig9861_17481_1) or (H_paniculata_contig5086_12371_1) or (H_paniculata_contig2807_7668_1) or (H_paniculata_contig3331_8931_1) or (H_paniculata_contig77569_15788_1) or (H_paniculata_contig31150_8426_1) or (H_paniculata_contig31589_8521_1) or (H_paniculata_contig1107_694_1) or (H_paniculata_contig27571_7545_1) or (H_paniculata_contig31222_8440_1) or (H_paniculata_contig31543_8513_1) or (H_paniculata_contig60067_13678_1) or (H_paniculata_contig30888_8358_1) or (H_paniculata_contig45081_11342_1) or (H_paniculata_contig4247_10850_1) or (H_paniculata_contig35541_9445_1) or (H_paniculata_contig3558_9450_1) or (H_paniculata_contig3941_10246_1) or (H_paniculata_contig535_12768_1) or (H_paniculata_contig28726_7830_1) or (H_paniculata_contig22193_5891_1) or (H_paniculata_contig21790_5763_1) or (H_paniculata_contig6087_13779_1) or (H_paniculata_contig2140_5632_1) or (H_paniculata_contig954_17261_1) or (H_paniculata_contig2229_5927_1) or (H_paniculata_contig5112_12412_1) or (H_paniculata_contig587_13482_1) or (H_paniculata_contig45554_11429_1) or (H_paniculata_contig15060_3005_1) or (H_paniculata_contig71617_15138_1) or (H_paniculata_contig38572_10086_1) or (H_paniculata_contig4792_11866_1) or (H_paniculata_contig18277_4466_1) or (H_paniculata_contig34935_9306_1) or (H_paniculata_contig24453_6624_1) or (H_paniculata_contig35445_9426_1) or (H_paniculata_contig23627_6384_1) or (H_paniculata_contig27502_7529_1) or (H_paniculata_contig5758_13328_1) or (H_paniculata_contig5486_12950_1) or (H_paniculata_contig7607_15598_1) or (H_paniculata_contig35838_9514_1) or (H_paniculata_contig2581_7035_1) or (H_paniculata_contig5220_12588_1) or (H_paniculata_contig4036_10445_1) or (H_paniculata_contig36046_9576_1) or (H_paniculata_contig11631_1057_1) or (H_paniculata_contig67762_14688_1) or (H_paniculata_contig10799_509_1) or (H_paniculata_contig2256_6005_1) or (H_paniculata_contig31535_8511_1) or (H_paniculata_contig14224_2565_1) or (H_paniculata_contig9388_17153_1) or (H_paniculata_contig201_5175_1) or (H_paniculata_contig26282_7176_1) or (H_paniculata_contig2490_6764_1) or (H_paniculata_contig24230_6562_1) or (H_paniculata_contig72085_15186_1) or (H_paniculata_contig79065_15934_1) or (H_paniculata_contig28834_7860_1) or (H_paniculata_contig26025_7103_1).
- palmitate + a soluble [acyl-carrier protein] + ATP -> a palmitoyl-[acp] + AMP + diphosphate in the cytosol. long-chain fatty acid [acyl-carrier-protein] ligase, encoded by (H_paniculata_contig14418_2654_1) or (H_paniculata_contig13173_1987_1) or (H_paniculata_contig14418_2654_1 and H_paniculata_contig13173_1987_1).
- DNA combined with exogenous DNA to form a recombinational junction + H2O -> resolution of recombinational junction formation of two intact strands in the cytosol. crossover junction endodeoxyribonuclease, encoded by (H_paniculata_contig5691_13237_1 and H_paniculata_contig4174_10721_1) or (H_paniculata_contig1911_4795_1) or (H_paniculata_contig2664_7279_1) or (H_paniculata_contig4174_10721_1) or (H_paniculata_contig5691_13237_1) or (H_paniculata_contig4528_11378_1) or (H_paniculata_contig14889_2912_1) or (H_paniculata_contig2335_6292_1).
- a tRNA precursor + H2O -> mature tRNA + a single-stranded oligoribonucleotide in the cytosol. 3 tRNase, encoded by (H_paniculata_contig14312_2605_1) or (H_paniculata_contig989_17495_1) or (H_paniculata_contig1290_1821_1) or (H_paniculata_contig173_4062_1) or (H_paniculata_contig7638_15630_1) or (H_paniculata_contig881_16724_1) or (H_paniculata_contig989_17496_1).
- RNase E degradation substrate mRNA + H2O -> an mRNA fragment in the cytosol. RNase E, encoded by (H_paniculata_contig1259_1623_1) or (H_paniculata_contig11159_741_1).
- RNase III mRNA processing substrate + 2 H2O -> RNase III processing product mRNA + 2 an mRNA fragment in the cytosol. ribonuclease III, encoded by (H_paniculata_contig2551_6947_1) or (H_paniculata_contig2286_6103_1) or (H_paniculata_contig2253_5997_1 and H_paniculata_contig55817_13091_1 and H_paniculata_contig1655_3725_1) or (H_paniculata_contig1879_4668_1) or (H_paniculata_contig111_714_1) or (H_paniculata_contig1981_5052_1) or (H_paniculata_contig10354_238_1) or (H_paniculata_contig2551_6948_1) or (H_paniculata_contig111_713_1) or (H_paniculata_contig14986_2962_1).
- a RNA-DNA hybrid + H2O -> DNA + a nucleoside 5'-monophosphate in the cytosol. RNA*DNA hybrid ribonucleotidohydrolase, encoded by (H_paniculata_contig1401_2450_1) or (H_paniculata_contig5342_12758_1) or (H_paniculata_contig109_581_1) or (H_paniculata_contig3769_9900_1) or (H_paniculata_contig15051_3000_1) or (H_paniculata_contig1057_373_1) or (H_paniculata_contig2592_7070_1) or (H_paniculata_contig27356_7487_1 and H_paniculata_contig7662_15660_1) or (H_paniculata_contig7505_15484_1) or (H_paniculata_contig13324_2080_1 and H_paniculata_contig72703_15244_1 and H_paniculata_contig3471_9257_1 and H_paniculata_contig74656_15447_1 and H_paniculata_contig7662_15661_1 and H_paniculata_contig49849_12192_1 and H_paniculata_contig4375_11104_1 and H_paniculata_contig6383_14191_1 and H_paniculata_contig8108_16128_1 and H_paniculata_contig53995_12827_1 and H_paniculata_contig14509_2703_1 and H_paniculata_contig12950_1845_1 and H_paniculata_contig60361_13714_1 and H_paniculata_contig16078_3521_1 and H_paniculata_contig8009_16035_1 and H_paniculata_contig8696_16632_1 and H_paniculata_contig8335_16351_1 and H_paniculata_contig2463_6679_1 and H_paniculata_contig34979_9311_1 and H_paniculata_contig59525_13596_1 and H_paniculata_contig1944_4917_1 and H_paniculata_contig32660_8773_1) or (H_paniculata_contig1535_3142_1) or (H_paniculata_contig50124_12257_1).
- 5-(methylsulfanyl)-2,3-dioxopentyl 1-phosphate + H2O -> H+ + 1,2-dihydroxy-5-(methylsulfanyl)pent-1-en-3-one + phosphate in the cytosol. 5-(Methylthio)-2,3-dioxopentyl-phosphate phosphohydrolase, encoded by (H_paniculata_contig9076_16910_1) or (H_paniculata_contig9456_17202_1).
- a generic polynucleotide substrate + H2O -> a 3' phosphooligonucleotide RNA + a nucleoside 3'-monophosphate in the cytosol. Staphylococcus aureus nuclease, encoded by H_paniculata_contig10691_443_1.
- a 1-phosphatidyl-1D-myo-inositol -> a 1,2-diacyl-sn-glycerol + D-myo-inositol 1,2-cyclic phosphate in the cytosol. 1-phosphatidyl-1D-myo-inositol 1,2-diacyl-sn-glycerol-lyase (1D-myo-inositol-1,2-cyclic-phosphate-forming), encoded by (H_paniculata_contig27685_7583_1 and H_paniculata_contig23643_6388_1 and H_paniculata_contig42628_10897_1) or (H_paniculata_contig9221_17021_1) or (H_paniculata_contig27685_7583_1) or (H_paniculata_contig23643_6388_1) or (H_paniculata_contig23643_6388_1 and H_paniculata_contig27685_7583_1).
- a 1,2-diacyl-sn-glycerol + a phospholipid -> a triacyl-sn-glycerol + a lysophospholipid in the cytosol. PDAT, encoded by (H_paniculata_contig6816_14733_1) or (H_paniculata_contig2888_7873_1) or (H_paniculata_contig350_9317_1).
- a lysophospholipid + H2O -> a carboxylate + a glycerophosphodiester + H+ in the cytosol. RXN-21069, encoded by H_paniculata_contig3807_9984_1.
- a nucleoside cyclic 3',5'-monophosphate + H2O -> a nucleoside 5'-monophosphate + H+ in the cytosol. Adenosine 3',5'-phosphate 5'-nucleotidohydrolase, encoded by (H_paniculata_contig4678_11650_1) or (H_paniculata_contig6007_13679_1) or (H_paniculata_contig6730_14634_1) or (H_paniculata_contig15439_3184_1) or (H_paniculata_contig2179_5762_1 and H_paniculata_contig2179_5761_1) or (H_paniculata_contig7221_15198_1) or (H_paniculata_contig43139_11011_1 and H_paniculata_contig2179_5762_1 and H_paniculata_contig15439_3184_1 and H_paniculata_contig2179_5761_1) or (H_paniculata_contig76169_15610_1) or (H_paniculata_contig43139_11011_1 and H_paniculata_contig15439_3184_1) or (H_paniculata_contig2179_5761_1) or (H_paniculata_contig3788_9940_1) or (H_paniculata_contig6730_14634_1 and H_paniculata_contig7221_15198_1) or (H_paniculata_contig1319_1994_1) or (H_paniculata_contig1067_433_1) or (H_paniculata_contig3252_8748_1) or (H_paniculata_contig20811_5410_1).
- a ribonucleoside 2',3'-cyclic phosphate + H2O -> a ribonucleoside 2'-phosphate + H+ in the cytosol. 2',3'-cyclic AMP phosphodiesterase, encoded by H_paniculata_contig15_2973_1.
- 6-(α-D-glucosaminyl)-1-phosphatidyl-1D-myo-inositol -> 6-(α-D-glucosaminyl)-1D-myo-inositol 1,2-cyclic phosphate + a 1,2-diacyl-sn-glycerol in the cytosol. 6-(alpha-D-glucosaminyl)-1-phosphatidyl-1D-myo-inositol, encoded by (H_paniculata_contig23643_6388_1 and H_paniculata_contig27685_7583_1) or (H_paniculata_contig27685_7583_1 and H_paniculata_contig23643_6388_1 and H_paniculata_contig42628_10897_1) or (H_paniculata_contig23643_6388_1) or (H_paniculata_contig27685_7583_1).
- H2O + a [chondroitin-sulfate] containing 4-O-sulfo-N-acetylgalactosamine -> a [chondroitin] containing N-acetyl-galactosamine + sulfate + H+ in the cytosol. N-acetyl-D-galactosamine-4-sulfate 4-sulfohydrolase, encoded by (H_paniculata_contig2_5119_1) or (H_paniculata_contig5142_12457_1) or (H_paniculata_contig1832_4486_1 and H_paniculata_contig1832_4487_1) or (H_paniculata_contig1527_3099_1).
- an unbranched α-(1,6)-D-mannan + H2O -> 2 a 1,6-α-D-mannosyloligosaccharide in the cytosol. 1,6-alpha-D-mannan mannanohydrolase, encoded by H_paniculata_contig881_16724_1.
- a sialyloligosaccharide + H2O -> an oligosaccharide + N-acetylneuraminate in the cytosol. acetylneuraminidase, encoded by H_paniculata_contig2665_7282_1.
- N-acetylneuraminate + acetyl-CoA -> N-acetyl-7-O-acetylneuraminate + coenzyme A in the cytosol. Acetyl-CoA:N-acetylneuraminate 7-O-acetyltransferase, encoded by (H_paniculata_contig7107_15076_1) or (H_paniculata_contig2239_5959_1) or (H_paniculata_contig2775_7593_1).
- N-acetylneuraminate + acetyl-CoA -> N-acetyl-9-O-acetylneuraminate + coenzyme A in the cytosol. Acetyl-CoA:N-acetylneuraminate 9-O-acetyltransferase, encoded by (H_paniculata_contig7107_15076_1) or (H_paniculata_contig2775_7593_1) or (H_paniculata_contig2239_5959_1).
- a β-D-galactoside + H2O -> a non galactosylated galactose acceptor + Galactose in the cytosol. beta-galactosidase, encoded by (H_paniculata_contig651_14356_1) or (H_paniculata_contig5045_12304_1) or (H_paniculata_contig3919_10196_1) or (H_paniculata_contig9308_17090_1) or (H_paniculata_contig5519_12993_1) or (H_paniculata_contig11236_792_1) or (H_paniculata_contig9308_17090_1 and H_paniculata_contig11236_791_1 and H_paniculata_contig11236_792_1 and H_paniculata_contig3919_10196_1) or (H_paniculata_contig5045_12304_1 and H_paniculata_contig5519_12993_1 and H_paniculata_contig15941_3445_1 and H_paniculata_contig651_14356_1) or (H_paniculata_contig15941_3445_1) or (H_paniculata_contig9470_17219_1) or (H_paniculata_contig65092_14353_1).
- Galactose + dioxygen -> D-galacto-hexodialdose + hydrogen peroxide in the cytosol. D-Galactose:oxygen 6-oxidoreductase, encoded by (H_paniculata_contig3669_9701_1 and H_paniculata_contig6000_13671_1 and H_paniculata_contig2951_8029_1 and H_paniculata_contig5051_12315_1) or (H_paniculata_contig10393_264_1) or (H_paniculata_contig7408_15386_1) or (H_paniculata_contig18133_4397_1 and H_paniculata_contig5441_12895_1 and H_paniculata_contig3224_8685_1 and H_paniculata_contig7676_15675_1 and H_paniculata_contig5793_13385_1 and H_paniculata_contig1530_3117_1) or (H_paniculata_contig17818_4261_1) or (H_paniculata_contig1134_867_1 and H_paniculata_contig4986_12195_1 and H_paniculata_contig7408_15385_1) or (H_paniculata_contig5588_13102_1) or (H_paniculata_contig10393_263_1) or (H_paniculata_contig7408_15386_1 and H_paniculata_contig9301_17085_1 and H_paniculata_contig3669_9701_1 and H_paniculata_contig66229_14497_1 and H_paniculata_contig2951_8029_1 and H_paniculata_contig6000_13671_1 and H_paniculata_contig63112_14097_1 and H_paniculata_contig5051_12315_1 and H_paniculata_contig9_16849_1 and H_paniculata_contig5588_13102_1) or (H_paniculata_contig9421_17179_1) or (H_paniculata_contig66229_14497_1) or (H_paniculata_contig3669_9701_1) or (H_paniculata_contig6000_13671_1 and H_paniculata_contig5051_12315_1) or (H_paniculata_contig9301_17085_1 and H_paniculata_contig63112_14097_1) or (H_paniculata_contig1060_392_1) or (H_paniculata_contig13709_2285_1) or (H_paniculata_contig4986_12194_1) or (H_paniculata_contig9301_17084_1) or (H_paniculata_contig4040_10456_1).
- aldehydo-D-galactose <-> Galactose in the cytosol. RXN-14409, no gene assigned.
- H2O + a β-D-mannoside -> β-D-mannopyranose + a non glycosylated sugar acceptor in the cytosol. beta-D-mannosidase, encoded by (H_paniculata_contig4156_10675_1) or (H_paniculata_contig6831_14753_1) or (H_paniculata_contig24642_6683_1 and H_paniculata_contig4156_10675_1).
- a globotriosylceramide + H2O -> a lactosylceramide + Galactose in the cytosol. alpha-galactosidase, encoded by (H_paniculata_contig4746_11790_1) or (H_paniculata_contig2367_6397_1) or (H_paniculata_contig4746_11790_1 and H_paniculata_contig2367_6397_1).
- an N-acetyl-β-D-hexosaminide + H2O -> an N-acetyl-β-D-hexosamine + an alcohol in the cytosol. 3.2.1.52-RXN, encoded by (H_paniculata_contig13862_2369_1) or (H_paniculata_contig6010_13686_1) or (H_paniculata_contig15769_3344_1).
- 3'-phosphoadenylyl-sulfate + an alcohol -> adenosine 3',5'-bisphosphate + an organosulfate + H+ in the cytosol. 3'-phosphoadenylyl-sulfate:alcohol sulfotransferase, encoded by (H_paniculata_contig2724_7449_1 and H_paniculata_contig14193_2545_1) or (H_paniculata_contig3888_10143_1 and H_paniculata_contig323_8704_1 and H_paniculata_contig2914_7946_1 and H_paniculata_contig6757_14663_1 and H_paniculata_contig1762_4191_1 and H_paniculata_contig4289_10962_1).
- adenosine 3',5'-bisphosphate + H2O -> phosphate + AMP in the cytosol. Adenosine 3',5'-bisphosphate 3'(2')-phosphohydrolase, encoded by (H_paniculata_contig5632_13159_1) or (H_paniculata_contig1043_284_1).
- an apo-AsbD acyl-carrier protein + coenzyme A <-> adenosine 3',5'-bisphosphate + a holo-[AsbD acyl-carrier protein] + H+ in the cytosol. holo-[acyl-carrier-protein] synthase, encoded by (H_paniculata_contig14372_2629_1) or (H_paniculata_contig3607_9577_1) or (H_paniculata_contig116_1032_1).
- an apo-[VibB aryl-carrier protein] + coenzyme A <-> a holo-[VibB aryl-carrier protein] + adenosine 3',5'-bisphosphate + H+ in the cytosol. holo-[acyl-carrier-protein] synthase, encoded by (H_paniculata_contig14372_2629_1) or (H_paniculata_contig3607_9577_1) or (H_paniculata_contig116_1032_1).
- a β-D-glucan with a C3-substituted glucose + H2O -> 2 a β-D glucan in the cytosol. 1,3-(1,3,1,4)-beta-D-glucan 3(4)-glucanohydrolase, encoded by (H_paniculata_contig3105_8398_1) or (H_paniculata_contig3405_9098_1 and H_paniculata_contig7159_15132_1) or (H_paniculata_contig3405_9098_1) or (H_paniculata_contig7159_15132_1) or (H_paniculata_contig3405_9098_1 and H_paniculata_contig6461_14287_1 and H_paniculata_contig42578_10880_1 and H_paniculata_contig7159_15132_1 and H_paniculata_contig10382_256_1) or (H_paniculata_contig6461_14287_1) or (H_paniculata_contig3105_8398_1 and H_paniculata_contig24777_6724_1).
- a glycopeptide-D-mannosyl-N4-(N-acetyl-D-glucosaminyl)2-asparagine + H2O -> N-acetyl-D-glucosamine-asparagine + a glycopeptide-D-mannosyl-N4-N-acetyl-D-glucosamine in the cytosol. N,N'-diacetylchitobiosyl beta-N-acetylglucosaminidase, encoded by (H_paniculata_contig6010_13686_1 and H_paniculata_contig13862_2369_1) or (H_paniculata_contig13862_2369_1) or (H_paniculata_contig6010_13686_1).
- an alkylated DNA + H2O -> a DNA containing an apurinic/apyrimidinic site + an alkylated nucleobase in the cytosol. 3-methyladenine DNA glycosylase II, encoded by H_paniculata_contig10278_186_1.
- a DNA containing an apurinic/apyrimidinic site -> a 5'-phospho-[DNA] + H+ + a DNA with 3'-terminal unsaturated sugar in the cytosol. AP endonuclease class I, encoded by (H_paniculata_contig5345_12760_1) or (H_paniculata_contig1107_692_1) or (H_paniculata_contig2954_8034_1) or (H_paniculata_contig5611_13131_1) or (H_paniculata_contig2293_6136_1) or (H_paniculata_contig2_5109_1) or (H_paniculata_contig667_14554_1) or (H_paniculata_contig52506_12623_1) or (H_paniculata_contig2592_7070_1) or (H_paniculata_contig20869_5432_1) or (H_paniculata_contig95_17238_1).
- a [DNA]-3'-hydroxyl + a 5'-phospho-[DNA] + ATP -> a deoxyribonucleic acid + AMP + diphosphate in the cytosol. DNA ligase (ATP), encoded by (H_paniculata_contig2797_7641_1) or (H_paniculata_contig15153_3048_1) or (H_paniculata_contig6254_14011_1) or (H_paniculata_contig2852_7772_1) or (H_paniculata_contig11595_1027_1 and H_paniculata_contig11595_1026_1) or (H_paniculata_contig3915_10191_1) or (H_paniculata_contig176_4187_1) or (H_paniculata_contig8738_16663_1) or (H_paniculata_contig12451_1538_1) or (H_paniculata_contig11595_1027_1 and H_paniculata_contig11595_1026_1 and H_paniculata_contig6254_14011_1) or (H_paniculata_contig336_8993_1) or (H_paniculata_contig11595_1027_1) or (H_paniculata_contig11595_1026_1).
- a deoxyribonucleic acid + H2O -> a deoxyribonucleic acid + a 2'-deoxyribonucleoside 5'-monophosphate in the cytosol. 3.1.11.1-RXN, encoded by (H_paniculata_contig10693_444_1) or (H_paniculata_contig823_16251_1) or (H_paniculata_contig24875_6755_1) or (H_paniculata_contig1422_2563_1) or (H_paniculata_contig16214_3578_1) or (H_paniculata_contig3979_10316_1) or (H_paniculata_contig13323_2079_1) or (H_paniculata_contig14574_2740_1) or (H_paniculata_contig24875_6754_1) or (H_paniculata_contig15368_3148_1) or (H_paniculata_contig823_16251_1 and H_paniculata_contig1422_2563_1) or (H_paniculata_contig17987_4334_1) or (H_paniculata_contig5801_13398_1).
- a 2'-deoxyribonucleoside 5'-triphosphate + a deoxyribonucleic acid -> diphosphate + a deoxyribonucleic acid in the cytosol. DNA-directed DNA polymerase, encoded by (H_paniculata_contig3350_8975_1 and H_paniculata_contig19543_4949_1) or (H_paniculata_contig2907_7925_1) or (H_paniculata_contig9600_17307_1 and H_paniculata_contig10447_296_1) or (H_paniculata_contig6651_14530_1) or (H_paniculata_contig7765_15800_1 and H_paniculata_contig5908_13534_1 and H_paniculata_contig1781_4260_1) or (H_paniculata_contig276_7552_1 and H_paniculata_contig5257_12632_1) or (H_paniculata_contig2797_7641_1) or (H_paniculata_contig7820_15846_1) or (H_paniculata_contig1504_2994_1) or (H_paniculata_contig2725_7454_1 and H_paniculata_contig2725_7452_1 and H_paniculata_contig2725_7453_1 and H_paniculata_contig2124_5568_1) or (H_paniculata_contig559_13106_1) or (H_paniculata_contig7794_15818_1 and H_paniculata_contig39971_10353_1 and H_paniculata_contig6927_14864_1) or (H_paniculata_contig697_14911_1) or (H_paniculata_contig9572_17282_1) or (H_paniculata_contig4464_11257_1) or (H_paniculata_contig27669_7577_1) or (H_paniculata_contig544_12892_1) or (H_paniculata_contig14128_2519_1) or (H_paniculata_contig184_4506_1) or (H_paniculata_contig5342_12758_1) or (H_paniculata_contig550_12968_1) or (H_paniculata_contig31587_8519_1) or (H_paniculata_contig17197_4009_1) or (H_paniculata_contig15348_3140_1 and H_paniculata_contig15348_3141_1) or (H_paniculata_contig111_711_1) or (H_paniculata_contig2591_7066_1) or (H_paniculata_contig14541_2720_1) or (H_paniculata_contig1472_2819_1) or (H_paniculata_contig1384_2355_1) or (H_paniculata_contig14912_2927_1) or (H_paniculata_contig38086_9989_1) or (H_paniculata_contig6927_14864_1) or (H_paniculata_contig24964_6791_1) or (H_paniculata_contig4068_10509_1) or (H_paniculata_contig1142_915_1) or (H_paniculata_contig17356_4089_1) or (H_paniculata_contig1472_2820_1) or (H_paniculata_contig1432_2610_1) or (H_paniculata_contig1781_4260_1) or (H_paniculata_contig1208_1316_1) or (H_paniculata_contig9600_17307_1) or (H_paniculata_contig6941_14884_1) or (H_paniculata_contig6686_14575_1) or (H_paniculata_contig17064_3955_1 and H_paniculata_contig18042_4356_1) or (H_paniculata_contig32015_8624_1) or (H_paniculata_contig30421_8243_1) or (H_paniculata_contig3350_8975_1) or (H_paniculata_contig7765_15800_1) or (H_paniculata_contig30177_8184_1 and H_paniculata_contig9174_16983_1 and H_paniculata_contig30177_8183_1) or (H_paniculata_contig7794_15818_1) or (H_paniculata_contig62951_14065_1) or (H_paniculata_contig2082_5414_1) or (H_paniculata_contig550_12967_1) or (H_paniculata_contig17064_3955_1) or (H_paniculata_contig10447_296_1) or (H_paniculata_contig30177_8184_1 and H_paniculata_contig30177_8183_1) or (H_paniculata_contig2242_5970_1) or (H_paniculata_contig6686_14575_1 and H_paniculata_contig11900_1217_1) or (H_paniculata_contig31118_8416_1 and H_paniculata_contig32015_8624_1) or (H_paniculata_contig1962_4985_1) or (H_paniculata_contig9784_17434_1) or (H_paniculata_contig4006_10391_1) or (H_paniculata_contig17326_4074_1 and H_paniculata_contig42652_10907_1 and H_paniculata_contig38086_9988_1) or (H_paniculata_contig2591_7065_1) or (H_paniculata_contig840_16411_1) or (H_paniculata_contig30177_8184_1) or (H_paniculata_contig5908_13534_1) or (H_paniculata_contig18042_4356_1) or (H_paniculata_contig18216_4433_1 and H_paniculata_contig62951_14065_1) or (H_paniculata_contig14912_2927_1 and H_paniculata_contig6941_14885_1 and H_paniculata_contig4006_10391_1 and H_paniculata_contig6941_14884_1 and H_paniculata_contig27976_7643_1) or (H_paniculata_contig550_12968_1 and H_paniculata_contig550_12967_1) or (H_paniculata_contig14541_2720_1 and H_paniculata_contig17064_3955_1 and H_paniculata_contig18042_4356_1 and H_paniculata_contig23644_6389_1) or (H_paniculata_contig31587_8519_1 and H_paniculata_contig31587_8520_1) or (H_paniculata_contig2242_5970_1 and H_paniculata_contig15348_3140_1 and H_paniculata_contig27669_7577_1 and H_paniculata_contig24964_6791_1 and H_paniculata_contig38248_10023_1 and H_paniculata_contig15348_3141_1) or (H_paniculata_contig61471_13856_1) or (H_paniculata_contig17326_4074_1 and H_paniculata_contig38086_9988_1 and H_paniculata_contig38086_9989_1 and H_paniculata_contig30177_8184_1 and H_paniculata_contig42652_10907_1 and H_paniculata_contig9174_16983_1 and H_paniculata_contig30177_8183_1) or (H_paniculata_contig12506_1573_1 and H_paniculata_contig3800_9969_1) or (H_paniculata_contig9281_17066_1) or (H_paniculata_contig2591_7065_1 and H_paniculata_contig2591_7066_1) or (H_paniculata_contig11900_1217_1) or (H_paniculata_contig17197_4008_1 and H_paniculata_contig17197_4009_1) or (H_paniculata_contig2445_6622_1) or (H_paniculata_contig9174_16983_1) or (H_paniculata_contig43053_10994_1) or (H_paniculata_contig31587_8520_1) or (H_paniculata_contig38248_10023_1) or (H_paniculata_contig12758_1732_1) or (H_paniculata_contig23650_6393_1) or (H_paniculata_contig27976_7643_1) or (H_paniculata_contig44439_11224_1 and H_paniculata_contig32015_8624_1 and H_paniculata_contig31118_8416_1 and H_paniculata_contig14205_2559_1) or (H_paniculata_contig23644_6389_1) or (H_paniculata_contig39971_10353_1) or (H_paniculata_contig7482_15465_1) or (H_paniculata_contig17326_4074_1) or (H_paniculata_contig30177_8183_1) or (H_paniculata_contig4897_12053_1) or (H_paniculata_contig6941_14884_1 and H_paniculata_contig14912_2927_1) or (H_paniculata_contig27356_7487_1 and H_paniculata_contig7662_15660_1) or (H_paniculata_contig7576_15563_1) or (H_paniculata_contig13324_2080_1 and H_paniculata_contig72703_15244_1 and H_paniculata_contig3471_9257_1 and H_paniculata_contig74656_15447_1 and H_paniculata_contig7662_15661_1 and H_paniculata_contig49849_12192_1 and H_paniculata_contig4375_11104_1 and H_paniculata_contig6383_14191_1 and H_paniculata_contig8108_16128_1 and H_paniculata_contig53995_12827_1 and H_paniculata_contig14509_2703_1 and H_paniculata_contig12950_1845_1 and H_paniculata_contig60361_13714_1 and H_paniculata_contig16078_3521_1 and H_paniculata_contig8009_16035_1 and H_paniculata_contig8696_16632_1 and H_paniculata_contig8335_16351_1 and H_paniculata_contig2463_6679_1 and H_paniculata_contig34979_9311_1 and H_paniculata_contig59525_13596_1 and H_paniculata_contig1944_4917_1 and H_paniculata_contig32660_8773_1) or (H_paniculata_contig4365_11092_1) or (H_paniculata_contig7505_15484_1) or (H_paniculata_contig1535_3142_1) or (H_paniculata_contig4132_10630_1) or (H_paniculata_contig1472_2819_1 and H_paniculata_contig7482_15465_1 and H_paniculata_contig1472_2820_1) or (H_paniculata_contig19649_4997_1) or (H_paniculata_contig5942_13576_1 and H_paniculata_contig14850_2888_1 and H_paniculata_contig705_15011_1 and H_paniculata_contig3586_9520_1 and H_paniculata_contig9141_16962_1) or (H_paniculata_contig1_1_1 and H_paniculata_contig8253_16271_1 and H_paniculata_contig28610_7797_1) or (H_paniculata_contig17197_4008_1) or (H_paniculata_contig15348_3140_1) or (H_paniculata_contig14541_2720_1 and H_paniculata_contig23644_6389_1) or (H_paniculata_contig41129_10595_1) or (H_paniculata_contig15348_3141_1) or (H_paniculata_contig21372_5617_1) or (H_paniculata_contig714_15118_1) or (H_paniculata_contig52221_12590_1) or (H_paniculata_contig39707_10302_1) or (H_paniculata_contig17898_4297_1) or (H_paniculata_contig49111_12085_1) or (H_paniculata_contig26374_7201_1) or (H_paniculata_contig42692_10916_1).
- a 2'-deoxyribonucleoside 5'-triphosphate + a deoxyribonucleic acid <-> diphosphate + a deoxyribonucleic acid in the cytosol. DNA-NUCLEOTIDYLEXOTRANSFERASE-RXN, encoded by H_paniculata_contig18216_4433_1 and H_paniculata_contig62951_14065_1.